EMBL GEMs Tateyamaria omphalii DOK1 4: Fatty acid synthesis
Organism: Tateyamaria omphalii DOK1 4
4 reactions and 2 genes.
The model file names no subsystems; reactions are grouped by the subsystem or pathway that their identifiers have in BiGG, VMH, KEGG or MetaCyc, so a group may be only a fragment of its pathway.

- 3 H+ + Malonyl-[acyl-carrier protein] + 2 NADPH + Octadecanoyl-ACP (n-C18:0ACP) => Acyl carrier protein + CO2 + H2O + 2 NADP+ + Eicosanoyl-ACP (n-C20:0) in the cytosol. Fatty acid biosynthesis (n-C20:0), no gene assigned.
- Acetyl-CoA + 23 H+ + 8 Malonyl-CoA + 16 NADPH => 8 CO2 + 9 CoA + 7 H2O + 16 NADP+ + Octadecanoate (n-C18:0) in the cytosol. B-ketoacyl synthetase (octadecanoate) (EC 2.3.1.41), encoded by WP_076627380.1 and WP_076627504.1.
- Acetyl-CoA + 22 H+ + 8 Malonyl-CoA + 15 NADPH => 8 CO2 + 9 CoA + 7 H2O + 15 NADP+ + Octadecenoate (n-C18:1) in the cytosol. B-ketoacyl synthetase (n-C18:1), encoded by WP_076627380.1 and WP_076627504.1.
- Acetyl-CoA + 19 H+ + 7 Malonyl-CoA + 13 NADPH => 7 CO2 + 8 CoA + 6 H2O + Hexadecenoate (n-C16:1) + 13 NADP+ in the cytosol. B-ketoacyl synthetase (n-C16:1), encoded by WP_076627380.1 and WP_076627504.1.